S-adenosyl-L-methionine biosynthesis in Lichenicola cladoniae

Class: Amino-acid biosynthesis. Proteins placed by automatic annotation (unreviewed entries).

Sub-pathway: S-adenosyl-L-methionine from L-methionine
Step 1 of 1: methionine adenosyltransferase (EC 2.5.1.6). Genes: metK (HN018_00070, A0A6M8H729)
  L-methionine + ATP + H2O = S-adenosyl-L-methionine + phosphate + diphosphate [RHEA:21080]
